Organism: Acanthopleuribacter pedis. Proteins placed by automatic annotation (unreviewed entries).

Member: molybdopterin molybdotransferase (EC 2.10.1.1). Genes: J3U88_16235 (A0A8J7U4Q1)
  adenylyl-molybdopterin + molybdate = Mo-molybdopterin + AMP + H(+) [RHEA:35047]
Member: GTP 3',8-cyclase (EC 4.1.99.22). Genes: moaA (J3U88_08075, A0A8J7Q7R8)
  GTP + AH2 + S-adenosyl-L-methionine = (8S)-3',8-cyclo-7,8-dihydroguanosine 5'-triphosphate + 5'-deoxyadenosine + L-methionine + A + H(+) [RHEA:49576]
Member: cyclic pyranopterin monophosphate synthase (EC 4.6.1.17). Genes: moaC (J3U88_07110, A0A8J7Q0M1)
  (8S)-3',8-cyclo-7,8-dihydroguanosine 5'-triphosphate = cyclic pyranopterin phosphate + diphosphate [RHEA:49580]
Other members. Genes: J3U88_21955 (A0A8J7QNB0), J3U88_29510 (A0A8J7U7L5)

Pathway: molybdopterin biosynthesis (cofactor biosynthesis) in Acanthopleuribacter pedis.
